# mTOR signaling pathway - Rhinolophus ferrumequinum (greater horseshoe bat)
KEGG pathway rfq04150
Organism: Rhinolophus ferrumequinum (greater horseshoe bat) (Eukaryotes > Animals > Mammals > Chiroptera)
Genes are placed on KEGG's reference pathway by orthology. The organism may not use every step.
Class: Environmental Information Processing > Signal transduction

The mammalian (mechanistic) target of rapamycin (mTOR) is a highly conserved serine/threonine protein kinase, which exists in two complexes termed mTOR complex 1 (mTORC1) and 2 (mTORC2). mTORC1 contains mTOR, Raptor, PRAS40, Deptor, mLST8, Tel2 and Tti1. mTORC1 is activated by the presence of growth factors, amino acids, energy status, stress and oxygen levels to regulate several biological processes, including lipid metabolism, autophagy, protein synthesis and ribosome biogenesis. On the other hand, mTORC2, which consists of mTOR, mSin1, Rictor, Protor, Deptor, mLST8, Tel2 and Tti1, responds to growth factors and controls cytoskeletal organization, metabolism and survival.

[Interactions and regulation (reference wiring, genes placed by orthology)]
* L-Leucine inhibits SESN2.
* SESN2 inhibits MIOS group (MIOS, SEH1L, WDR24, WDR59, SEC13, 117025311 [SEC13]).
* MIOS group inhibits DEPDC5/NPRL2/NPRL3.
* DEPDC5/NPRL2/NPRL3 inhibits RRAGB/RRAGA.
* RRAGB/RRAGA binds RRAGD/RRAGC.
* L-Arginine inhibits CASTOR1.
* CASTOR1 inhibits MIOS group.
* CASTOR1 binds CASTOR2.
* SLC7A5 binds SLC3A2.
* AMP activates PRKAA2/PRKAA1.
* PRKAA2/PRKAA1 activates the complex of TSC1/TSC2 + TBC1D7 by phosphorylation.
* PRKAA2/PRKAA1 inhibits MTOR by phosphorylation.
* The complex of TSC1/TSC2 + TBC1D7 inhibits RHEB.
* RHEB activates MTOR.
* MTOR binds MLST8, TELO2, RPTOR and TTI1.
* MTOR activates CLIP1, GRB10, LPIN1/LPIN2/LPIN3 and RPS6KB1/RPS6KB2 by phosphorylation.
* MTOR inhibits ULK1/ULK2 and EIF4EBP1 by phosphorylation.
* TELO2 binds TTI1.
* EIF4EBP1 inhibits EIF4E2 group (EIF4E2, EIF4E, EIF4E1B, 117036900 [EIF4E]).
* RPS6KB1/RPS6KB2 activates EIF4B and RPS6 group (RPS6, 117025836 [RP-S6e], 117021695 [RP-S6e], 117030712 [RP-S6e], 117030948 [RP-S6e], 117017028 [RP-S6e]) by phosphorylation.
* The complex of STK11 + STRADA/STRADB + CAB39/CAB39L activates PRKAA2/PRKAA1 by phosphorylation.
* SLC38A9 activates LAMTOR1 group (LAMTOR1, LAMTOR2, LAMTOR3, LAMTOR4, LAMTOR5, 117023779 [LAMTOR2], 117037116 [LAMTOR3]).
* LAMTOR1 group activates the complex of RRAGB/RRAGA + RRAGD/RRAGC.
* The complex of RRAGB/RRAGA + RRAGD/RRAGC activates MTOR.
* ATP6V1A group (ATP6V1A, ATP6V1B1, ATP6V1B2, ATP6V1C2, ATP6V1C1, ATP6V1D, ATP6V1E2, ATP6V1E1, ATP6V1F, ATP6V1G1, ATP6V1G3, ATP6V1G2, ATP6V1H, 117021067 [ATPeV1E]) activates LAMTOR1 group.
* FNIP1/FNIP2 binds FLCN.
* The complex of FLCN + FNIP1/FNIP2 activates the complex of RRAGB/RRAGA + RRAGD/RRAGC.
* SKP2 inhibits RRAGB/RRAGA by ubiquitination.
* RNF152 inhibits RRAGB/RRAGA by ubiquitination.
* WNT1 group (WNT1, WNT2, WNT2B, WNT3, WNT3A, WNT4, WNT5B, WNT5A, WNT6, WNT7B, WNT7A, WNT8B, WNT8A, WNT9B, WNT9A, WNT10A, WNT10B, WNT11, WNT16) activates the complex of FZD7 group (FZD7, FZD1, FZD2, FZD3, FZD4, FZD5, FZD8, FZD6, FZD9, FZD10) + LRP6/LRP5.
* The complex of FZD7 group + LRP6/LRP5 activates DVL1/DVL2/DVL3.
* DVL1/DVL2/DVL3 inhibits GSK3B.
* GSK3B activates the complex of TSC1/TSC2 + TBC1D7 by phosphorylation.
* TNF activates TNFRSF1A.
* TNFRSF1A activates IKBKB.
* IKBKB inhibits the complex of TSC1/TSC2 + TBC1D7 by phosphorylation.
* FZD7 group binds LRP6/LRP5.
* DDIT4 activates the complex of TSC1/TSC2 + TBC1D7.
* DEPTOR inhibits MTOR.
* PTEN inhibits Phosphatidylinositol-3,4,5-trisphosphate by phosphorylation.
* Phosphatidylinositol-3,4,5-trisphosphate activates PDPK1.
* PDPK1 activates AKT3/AKT2/AKT1 by phosphorylation.
* AKT3/AKT2/AKT1 activates CHUK.
* AKT3/AKT2/AKT1 inhibits AKT1S1 and the complex of TSC1/TSC2 + TBC1D7 by phosphorylation.
* AKT1S1 inhibits RPTOR and MTOR.
* CHUK activates MTOR by phosphorylation.
* MTOR binds RICTOR.
* MTOR activates RHOA, PRKCA/PRKCB/PRKCG and SGK1 by phosphorylation.
* RICTOR binds MAPKAP1 and PRR5/PRR5L.
* IGF1/INS activates IGF1R/INSR.
* IGF1R/INSR activates GRB2 and IRS1.
* GRB2 activates SOS1/SOS2.
* SOS1/SOS2 activates HRAS group (HRAS, KRAS, NRAS, 117013636 [HRAS]).
* HRAS group activates BRAF/RAF1.
* BRAF/RAF1 activates MAP2K1/MAP2K2 by phosphorylation.
* MAP2K1/MAP2K2 activates MAPK1 by phosphorylation.
* MAPK1 activates RPS6KA2 group (RPS6KA2, RPS6KA1, RPS6KA3, RPS6KA6) by phosphorylation.
* MAPK1 inhibits the complex of TSC1/TSC2 + TBC1D7 by phosphorylation.
* RPS6KA2 group inhibits the complex of TSC1/TSC2 + TBC1D7 by phosphorylation.
* IRS1 activates PIK3CD group (PIK3CD, PIK3CA, PIK3CB, PIK3R3, PIK3R1, PIK3R2) by phosphorylation.
* PIK3CD group activates Phosphatidylinositol-3,4,5-trisphosphate.
* PIK3CD group activates MTOR by phosphorylation.
* GRB10 inhibits IGF1R/INSR.
* RPS6KB1/RPS6KB2 inhibits IRS1 by phosphorylation.

[Genes]
* SLC7A5 (117034645): large neutral amino acids transporter small subunit 1 [K13780]
* SLC3A2 (117030501): 4F2 cell-surface antigen heavy chain [K06519]
* SLC38A9 (117025193): sodium-coupled neutral amino acid transporter 9 isoform X1 [K14995]
* ATP6V1A (117036068): V-type proton ATPase catalytic subunit A [K02145; EC 7.1.2.2]
* ATP6V1B1 (117033051): V-type proton ATPase subunit B, kidney isoform [K02147]
* ATP6V1B2 (117038023): LOW QUALITY PROTEIN: V-type proton ATPase subunit B, brain isoform [K02147]
* ATP6V1C2 (117032899): V-type proton ATPase subunit C 2 isoform X1 [K02148]
* ATP6V1C1 (117034032): V-type proton ATPase subunit C 1 [K02148]
* ATP6V1D (117023472): V-type proton ATPase subunit D [K02149]
* ATP6V1E2 (117032756): V-type proton ATPase subunit E 2 [K02150]
* 117021067: V-type proton ATPase subunit E 1-like isoform X1 [K02150]
* ATP6V1E1 (117028887): V-type proton ATPase subunit E 1 [K02150]
* ATP6V1F (117018272): V-type proton ATPase subunit F [K02151]
* ATP6V1G1 (117032408): V-type proton ATPase subunit G 1 [K02152]
* ATP6V1G3 (117018613): V-type proton ATPase subunit G 3 [K02152]
* ATP6V1G2 (117020879): V-type proton ATPase subunit G 2 [K02152]
* ATP6V1H (117033947): V-type proton ATPase subunit H isoform X1 [K02144]
* LAMTOR1 (117030245): ragulator complex protein LAMTOR1 [K20397]
* LAMTOR2 (117015383): ragulator complex protein LAMTOR2 [K20398]
* 117023779: LOW QUALITY PROTEIN: ragulator complex protein LAMTOR2-like [K20398]
* LAMTOR3 (117022406): ragulator complex protein LAMTOR3 [K04370]
* 117037116: ragulator complex protein LAMTOR3-like [K04370]
* LAMTOR4 (117024836): ragulator complex protein LAMTOR4 isoform X1 [K20399]
* LAMTOR5 (117014251): ragulator complex protein LAMTOR5 isoform X1 [K16344]
* FLCN (117013273): folliculin isoform X1 [K09594]
* FNIP1 (117016740): folliculin-interacting protein 1 isoform X1 [K20400]
* FNIP2 (117037834): folliculin-interacting protein 2 isoform X1 [K20401]
* RRAGB (117027006): ras-related GTP-binding protein B isoform X1 [K16185]
* RRAGA (117031867): ras-related GTP-binding protein A [K16185]
* RRAGD (117019032): ras-related GTP-binding protein D isoform X1 [K16186]
* RRAGC (117027477): ras-related GTP-binding protein C [K16186]
* SESN2 (117027265): sestrin-2 [K20394]
* CASTOR1 (117017246): cytosolic arginine sensor for mTORC1 subunit 1 isoform X1 [K23080]
* CASTOR2 (117024717): cytosolic arginine sensor for mTORC1 subunit 2 [K23081]
* MIOS (117012451): GATOR complex protein MIOS isoform X1 [K20407]
* SEH1L (117011831): nucleoporin SEH1 isoform X1 [K14299]
* WDR24 (117019795): GATOR complex protein WDR24 [K20408]
* WDR59 (117035225): GATOR complex protein WDR59 isoform X1 [K20409]
* 117025311: protein SEC13 homolog [K14004]
* SEC13 (117037010): protein SEC13 homolog [K14004]
* DEPDC5 (117017444): GATOR complex protein DEPDC5 [K20404]
* NPRL2 (117037213): GATOR complex protein NPRL2 isoform X1 [K20405]
* NPRL3 (117019442): GATOR complex protein NPRL3 [K20406]
* SKP2 (117025370): S-phase kinase-associated protein 2 [K03875]
* RNF152 (117011701): E3 ubiquitin-protein ligase RNF152 [K15705; EC 2.3.2.27]
* RPTOR (117012918): regulatory-associated protein of mTOR isoform X1 [K07204]
* AKT1S1 (117034482): proline-rich AKT1 substrate 1 isoform X1 [K16184]
* MTOR (117026614): serine/threonine-protein kinase mTOR [K07203; EC 2.7.11.1]
* DEPTOR (117033902): DEP domain-containing mTOR-interacting protein [K20402]
* MLST8 (117019556): target of rapamycin complex subunit LST8 isoform X1 [K08266]
* TELO2 (117019418): telomere length regulation protein TEL2 homolog [K11137]
* TTI1 (117016332): TELO2-interacting protein 1 homolog isoform X1 [K20403]
* CLIP1 (117017319): CAP-Gly domain-containing linker protein 1 isoform X1 [K10421]
* GRB10 (117012293): growth factor receptor-bound protein 10 [K20064]
* LPIN1 (117032949): phosphatidate phosphatase LPIN1 isoform X1 [K15728; EC 3.1.3.4]
* LPIN2 (117011763): phosphatidate phosphatase LPIN2 isoform X1 [K15728; EC 3.1.3.4]
* LPIN3 (117015837): phosphatidate phosphatase LPIN3 isoform X1 [K15728; EC 3.1.3.4]
* ULK1 (117017538): serine/threonine-protein kinase ULK1 [K21357; EC 2.7.11.1]
* ULK2 (117013180): serine/threonine-protein kinase ULK2 isoform X1 [K08269; EC 2.7.11.1]
* EIF4EBP1 (117021620): eukaryotic translation initiation factor 4E-binding protein 1 [K07205]
* EIF4E2 (117025830): eukaryotic translation initiation factor 4E type 2 isoform X1 [K03259]
* EIF4E (117022153): eukaryotic translation initiation factor 4E [K03259]
* 117036900: eukaryotic translation initiation factor 4E-like [K03259]
* EIF4E1B (117016787): eukaryotic translation initiation factor 4E type 1B isoform X1 [K03259]
* RPS6KB1 (117013759): ribosomal protein S6 kinase beta-1 isoform X1 [K04688; EC 2.7.11.1]
* RPS6KB2 (117029822): ribosomal protein S6 kinase beta-2 isoform X1 [K04688; EC 2.7.11.1]
* EIF4B (117028513): eukaryotic translation initiation factor 4B isoform X1 [K03258]
* RPS6 (117032305): 40S ribosomal protein S6 [K02991]
* 117025836: 40S ribosomal protein S6-like [K02991]
* 117021695: 40S ribosomal protein S6-like [K02991]
* 117030712: 40S ribosomal protein S6-like [K02991]
* 117030948: 40S ribosomal protein S6-like [K02991]
* 117017028: 40S ribosomal protein S6-like [K02991]
* STRADA (117013392): STE20-related kinase adapter protein alpha isoform X1 [K08271]
* STRADB (117026261): STE20-related kinase adapter protein beta isoform X1 [K17532]
* STK11 (117038062): serine/threonine-protein kinase STK11 isoform X1 [K07298; EC 2.7.11.1]
* CAB39 (117025899): calcium-binding protein 39 [K08272]
* CAB39L (117021805): calcium-binding protein 39-like isoform X1 [K08272]
* PRKAA2 (117027298): 5'-AMP-activated protein kinase catalytic subunit alpha-2 isoform X1 [K07198; EC 2.7.11.31]
* PRKAA1 (117024471): 5'-AMP-activated protein kinase catalytic subunit alpha-1 isoform X1 [K07198; EC 2.7.11.31]
* TSC1 (117031806): hamartin isoform X1 [K07206]
* TSC2 (117019487): tuberin isoform X1 [K07207]
* TBC1D7 (117027446): TBC1 domain family member 7 [K20396]
* RHEB (117018188): GTP-binding protein Rheb [K07208]
* DDIT4 (117036399): DNA damage-inducible transcript 4 protein [K08270]
* WNT1 (117029017): proto-oncogene Wnt-1 [K03209]
* WNT2 (117018023): protein Wnt-2 [K00182]
* WNT2B (117014521): protein Wnt-2b [K00182]
* WNT3 (117012677): proto-oncogene Wnt-3 isoform X1 [K00312]
* WNT3A (117016493): protein Wnt-3a [K00312]
* WNT4 (117027735): protein Wnt-4 isoform X1 [K00408]
* WNT5B (117028968): protein Wnt-5b isoform X1 [K00444]
* WNT5A (117037227): protein Wnt-5a isoform X1 [K00444]
* WNT6 (117025515): protein Wnt-6 [K00445]
* WNT7B (117028089): LOW QUALITY PROTEIN: protein Wnt-7b [K00572]
* WNT7A (117037159): protein Wnt-7a [K00572]
* WNT8B (117036140): protein Wnt-8b [K00714]
* WNT8A (117016938): protein Wnt-8a isoform X1 [K00714]
* WNT9B (117013580): protein Wnt-9b [K01064]
* WNT9A (117016490): protein Wnt-9a isoform X1 [K01064]
* WNT10A (117025971): protein Wnt-10a [K01357]
* WNT10B (117028646): protein Wnt-10b [K01357]
* WNT11 (117029800): protein Wnt-11 [K01384]
* WNT16 (117018171): protein Wnt-16 [K01558]
* FZD7 (117026052): frizzled-7 [K02432]
* FZD1 (117012412): frizzled-1 [K02432]
* FZD2 (117012665): frizzled-2 [K02235]
* FZD3 (117038134): frizzled-3 isoform X1 [K02329]
* FZD4 (117030191): frizzled-4 [K02354]
* FZD5 (117025650): frizzled-5 [K02375]
* FZD8 (117022457): frizzled-8 [K02375]
* FZD6 (117034048): frizzled-6 [K02376]
* FZD9 (117024449): frizzled-9 isoform X1 [K02842]
* FZD10 (117017256): frizzled-10 [K02842]
* LRP6 (117028415): low-density lipoprotein receptor-related protein 6 [K03068]
* LRP5 (117029906): low-density lipoprotein receptor-related protein 5 [K03068]
* DVL1 (117026749): segment polarity protein dishevelled homolog DVL-1 isoform X1 [K02353]
* DVL2 (117012844): segment polarity protein dishevelled homolog DVL-2 isoform X1 [K02353]
* DVL3 (117037434): segment polarity protein dishevelled homolog DVL-3 isoform X1 [K02353]
* GSK3B (117033539): glycogen synthase kinase-3 beta isoform X1 [K03083; EC 2.7.11.26]
* TNF (117020338): tumor necrosis factor [K03156]
* TNFRSF1A (117028184): tumor necrosis factor receptor superfamily member 1A [K03158]
* IKBKB (117021384): inhibitor of nuclear factor kappa-B kinase subunit beta isoform X1 [K07209; EC 2.7.11.10]
* INS (117030020): insulin [K04526]
* IGF1 (117028523): insulin-like growth factor I isoform X1 [K05459]
* INSR (117037841): insulin receptor isoform X1 [K04527; EC 2.7.10.1]
* IGF1R (117018797): insulin-like growth factor 1 receptor [K05087; EC 2.7.10.1]
* GRB2 (117013296): growth factor receptor-bound protein 2 [K04364]
* SOS1 (117032869): son of sevenless homolog 1 isoform X1 [K03099]
* SOS2 (117022939): son of sevenless homolog 2 isoform X1 [K03099]
* 117013636: GTPase HRas-like [K02833]
* HRAS (117029835): LOW QUALITY PROTEIN: GTPase HRas [K02833]
* KRAS (117028978): GTPase KRas isoform X1 [K07827]
* NRAS (117014672): GTPase NRas [K07828]
* BRAF (117018062): serine/threonine-protein kinase B-raf isoform X1 [K04365; EC 2.7.11.1]
* RAF1 (117037259): RAF proto-oncogene serine/threonine-protein kinase isoform X1 [K04366; EC 2.7.11.1]
* MAP2K1 (117022968): dual specificity mitogen-activated protein kinase kinase 1 [K04368; EC 2.7.12.2]
* MAP2K2 (117037633): dual specificity mitogen-activated protein kinase kinase 2 [K04369; EC 2.7.12.2]
* MAPK1 (117017296): mitogen-activated protein kinase 1 [K04371; EC 2.7.11.24]
* RPS6KA2 (117019062): ribosomal protein S6 kinase alpha-2 isoform X1 [K04373; EC 2.7.11.1]
* RPS6KA1 (117026980): ribosomal protein S6 kinase alpha-1 isoform X1 [K04373; EC 2.7.11.1]
* RPS6KA3 (117021692): ribosomal protein S6 kinase alpha-3 isoform X1 [K04373; EC 2.7.11.1]
* RPS6KA6 (117022043): ribosomal protein S6 kinase alpha-6 isoform X1 [K04373; EC 2.7.11.1]
* IRS1 (117025871): insulin receptor substrate 1 [K16172]
* PIK3R3 (117027160): phosphoinositide-3-kinase regulatory subunit alpha/beta/delta [K02649]
* PIK3R1 (117024531): phosphatidylinositol 3-kinase regulatory subunit alpha isoform X1 [K02649]
* PIK3R2 (117038261): phosphatidylinositol 3-kinase regulatory subunit beta isoform X1 [K02649]
* PIK3CD (117027443): phosphatidylinositol 4,5-bisphosphate 3-kinase catalytic subunit delta isoform isoform X1 [K00922; EC 2.7.1.153]
* PIK3CA (117035064): phosphatidylinositol 4,5-bisphosphate 3-kinase catalytic subunit alpha isoform [K00922; EC 2.7.1.153]
* PIK3CB (117037029): phosphatidylinositol 4,5-bisphosphate 3-kinase catalytic subunit beta isoform [K00922; EC 2.7.1.153]
* PTEN (117035771): phosphatidylinositol 3,4,5-trisphosphate 3-phosphatase and dual-specificity protein phosphatase PTEN isoform X1 [K01110; EC 3.1.3.16, 3.1.3.48, 3.1.3.67]
* PDPK1 (117019434): 3-phosphoinositide-dependent protein kinase 1 isoform X1 [K06276; EC 2.7.11.1]
* AKT3 (117018458): RAC-gamma serine/threonine-protein kinase isoform X1 [K04456; EC 2.7.11.1]
* AKT2 (117035083): RAC-beta serine/threonine-protein kinase [K04456; EC 2.7.11.1]
* AKT1 (117023560): RAC-alpha serine/threonine-protein kinase isoform X1 [K04456; EC 2.7.11.1]
* CHUK (117036177): inhibitor of nuclear factor kappa-B kinase subunit alpha isoform X1 [K04467; EC 2.7.11.10]
* MAPKAP1 (117032119): target of rapamycin complex 2 subunit MAPKAP1 isoform X1 [K20410]
* RICTOR (117024729): rapamycin-insensitive companion of mTOR isoform X1 [K08267]
* PRR5 (117028528): proline-rich protein 5 isoform X1 [K20411]
* PRR5L (117030839): proline-rich protein 5-like isoform X1 [K20411]
* RHOA (117036663): transforming protein RhoA [K04513]
* PRKCA (117012818): protein kinase C alpha type isoform X1 [K02677; EC 2.7.11.13]
* PRKCB (117019414): protein kinase C beta type isoform X1 [K19662; EC 2.7.11.13]
* PRKCG (117035150): protein kinase C gamma type [K19663; EC 2.7.11.13]
* SGK1 (117019130): serine/threonine-protein kinase Sgk1 isoform X1 [K13302; EC 2.7.11.1]

[Compounds on the reference map, across all species]
AMP; L-Arginine; L-Leucine; Phosphatidylinositol-3,4,5-trisphosphate

[Related pathways]
* Glycerolipid metabolism; MAPK signaling pathway; Autophagy - animal; PI3K-Akt signaling pathway; AMPK signaling pathway; Regulation of actin cytoskeleton; Insulin signaling pathway
